Organism: Tsuneonella dongtanensis. Proteins placed by automatic annotation (unreviewed entries).

Sub-pathway: phenylpyruvate from prephenate
Step 1 of 1: prephenate dehydratase (EC 4.2.1.51). Genes: pheA (A6F68_01188, A0A1B2AC29)
  prephenate + H(+) = 3-phenylpyruvate + CO2 + H2O [RHEA:21648]

Pathway: L-phenylalanine biosynthesis (amino-acid biosynthesis) in Tsuneonella dongtanensis.
